Pathway: Viral life cycle - HIV-1 - Candidatus Electrothrix sp. GW3-4
KEGG pathway elgw03250
Organism: Candidatus Electrothrix sp. GW3-4 (Prokaryotes > Bacteria > Thermodesulfobacteriota > Electrothrix)
Derived from the reference map by orthology, which does not show that the pathway is active here.
Only part of this genome's gene assignments is listed here.
Class: Genetic Information Processing > Information processing in viruses

Genes:
  WGN25_06940: peptidylprolyl isomerase [K03767; EC 5.2.1.8]
